Pyrimidine salvage in Paraurantiacibacter namhicola JCM 16345

Genome GCF_001687545.1 (Alphaproteobacteria); 4 of 11 orthologous groups present.

- Cdd, Cytidine deaminase (COG0295; EC 3.5.4.5): A6F65_RS00425 (WP_067784528.1, 137 aa)
- NrdB, Ribonucleotide reductase beta subunit (COG0208; EC 1.17.4.1): A6F65_RS03370 (WP_067789913.1, 351 aa)
- NrdA, Ribonucleotide reductase alpha subunit (COG0209; EC 1.17.4.1): A6F65_RS03330 (WP_067789910.1, 685 aa)
- Tdk, Thymidine kinase (COG1435; EC 2.7.1.21): A6F65_RS10745 (WP_067788590.1, 192 aa)
Not found in this genome: SsnA (COG0402), Upp (COG0035), PyrR (COG2065), Udk (COG0572), DeoA (COG0213), Udp (COG2820), URH1 (COG1957)
